# RNA processing > RNA surveillance > exosome complex > EXO9 core complex > component RRP4

Organism: Selaginella moellendorffii
Source: MapMan bin assignment (PLAZA 5.0)

Genes assigned to this bin (1):
- SMO351G0040

Identifier: 16.4.1.1.7
Parent bin: RNA processing > RNA surveillance > exosome complex > EXO9 core complex
